Organism: Homo sapiens
Modification: phosphorylation
Evidence: text mining, prediction, high-throughput screens or automatic expansion of pathway diagrams; not curated as such by hand; the effect may be indirect

Proteins and sites reported downstream:
- AKT1: Ser473 [REACH, Sparser; PMID 20520724, 26500786]
- AR: Ser83 [REACH; PMID 27426262]; Tyr269 [REACH; PMID 20383201]; Tyr535 [REACH; PMID 20383201]
- ERBB2: Tyr1248 [REACH; PMID 19293191]
- ERBB3: Tyr1289 [BEL-Large-Corpus, REACH; PMID 16843264, 26148232]
- ERBB4: Tyr1284 [REACH; PMID 25052836]
- ESR1: Ser167 [Sparser; PMID 26502914]
- MYC: Ser62 [REACH; PMID 26745281]
- NF2: Ser518 [Sparser; PMID 25893302]
- PA2G4: Ser360 [REACH; PMID 23840586]
- PTK2: Tyr861 [REACH, Sparser; PMID 12753909, 18801360]
- PTK2B: Tyr402 [Sparser; PMID 26084289]
- SRC: Tyr216 [Sparser; PMID 12753909]
- YY1: Ser118 [REACH; PMID 28834756]

Upstream protein: NRG1
Protein name: Pro-neuregulin-1, membrane-bound isoform